Organism: Cucumis melo
Source: MuskmelonCyc enzyme list, placed on PMN pathways by enzyme name (computationally predicted pathway/genome database)

Reactions in order:
1. H2O + β-D-fructose 2,6-bisphosphate => phosphate + β-D-fructofuranose 6-phosphate (EC 3.1.3.46)
   enzyme: fructose-2,6-bisphosphatase, encoded by MELO3C014806.2, MELO3C026830.2
   follows step 2
2. β-D-fructofuranose 6-phosphate + ATP => H+ + β-D-fructose 2,6-bisphosphate + ADP (EC 2.7.1.105)
   enzyme: fructose-6P, 2 kinase, encoded by MELO3C014806.2, MELO3C026830.2

Genes (2): MELO3C014806.2, MELO3C026830.2

This is the pathway fructose 2,6-bisphosphate biosynthesis

Identifier: PWY66-423
Pathway class: Metabolic Regulator Biosynthesis
Evidence in the reference record: computational

Summary (from the reference record of this pathway):
General Background Fructose-2,6-bisphosphate is a potent allosteric regulator with dual simultaneous functions. It is an activator of phosphofructokinase and an inhibitor of fructose-1,6-bisphosphatase, the key rate-limiting enzymes of glycolysis and gluconeogenesis, respectively [PMID 1657152, 8393580, 7574501]. In plants β-D-fructose 2,6-bisphosphate is a key regulator of primary carbohydrate metabolism in photosynthetic tissues [PMID 10899575]. An increased concentration of intracellular β-D-fructose 2,6-bisphosphate increases glycolytic flux, while at low concentrations of the metabolite, there is a net increase in gluconeogenic flux [PMID 12379646]. The metabolic role of β-D-fructose 2,6-bisphosphate has great potential for therapeutic intervention in type II diabetes [PMID 11165514]. About this Pathway Mammals and plants have bifunctional 6-phosphofructo-2-kinase/fructose-2,6-bisphosphatases (PFK/FBPases) that catalyze both the synthesis and degradation of β-D-fructose 2,6-bisphosphate due to two independent catalytic domains in a single polypeptide chain. The kinase domain is localized within the amino-terminal part of the enzyme, and the bisphosphatase domain is in the carboxy-terminal region [PMID 16839880].TIGAR, a novel p53-inducible protein, only catalyzes the dephosphorylation of β-D-fructose 2,6-bisphosphate. In fungi two different enzymes catalyze the two functions. It has been suggested that the primary role of the enzyme is protection against oxidative stress [PMID 16839880]. It increases flux through gluconeogenesis, which increases the isomerization of β-D-fructofuranose 6-phosphate to D-glucopyranose 6-phosphate. The latter metabolite is diverted into the pentose phosphate pathway resulting in the generation of NADPH required for glutathione-peroxide redox reactions and glutathione-glutaredoxin redox reactions and production of glutathione, an important anti-oxidant.
